# Viral life cycle - HIV-1 - Chiloscyllium plagiosum (whitespotted bambooshark)
KEGG pathway cpla03250
Organism: Chiloscyllium plagiosum (whitespotted bambooshark) (Eukaryotes > Animals > other Vertebrates > Cartilaginous fishes)
Projected from a reference pathway through KEGG orthologs, so not all of it need apply to this organism.
Class: Genetic Information Processing > Information processing in viruses

[Interactions and regulation (reference wiring, genes placed by orthology)]
* hgs binds tsg101a.
* 122541886 [PPIA]/122543197 [PPIA]/122548408 [PPIA] binds tnpo3/122542211 [TRPO3].
* tnpo3/122542211 [TRPO3] binds 122541886 [PPIA]/122543197 [PPIA]/122548408 [PPIA].
* ran/122562146 [RAN] binds 122552899 [XPO1]/122553379 [XPO1].
* aff4 binds cdk9, ccnt2a, ell2/ell/122541052 [ELL] and mllt3/mllt1a.
* cdk9 phosphorylates nelfa/nelfb/nelfcd and supt4h1/supt5h.

[Genes]
* furina (122542575): furin (paired basic amino acid cleaving enzyme) a isoform X1 [K01349; EC 3.4.21.75]
* cdk9 (122564917): cyclin-dependent kinase 9 isoform X1 [K02211; EC 2.7.11.22, 2.7.11.23]
* 122541886: peptidyl-prolyl cis-trans isomerase-like isoform X1 [K03767; EC 5.2.1.8]
* 122543197: peptidyl-prolyl cis-trans isomerase CYP19-3-like isoform X1 [K03767; EC 5.2.1.8]
* 122548408: peptidyl-prolyl cis-trans isomerase-like [K03767; EC 5.2.1.8]
* 122564479: C-C chemokine receptor type 4-like [K04180]
* 122564481: C-C chemokine receptor type 4-like [K04180]
* cxcr4a (122551691): C-X-C chemokine receptor type 4a [K04189]
* 122542299: histone acetyltransferase p300-like [K04498; EC 2.3.1.48]
* crebbpb (122560629): CREB-binding protein-like isoform X1 [K04498; EC 2.3.1.48]
* kat2a (122539631): histone acetyltransferase KAT2A [K06062; EC 2.3.1.48]
* kat2b (122549942): histone acetyltransferase KAT2B isoform X1 [K06062; EC 2.3.1.48]
* 122562146: GTP-binding nuclear protein Ran-like [K07936]
* ran (122562500): GTP-binding nuclear protein Ran [K07936]
* pin1 (122552268): peptidyl-prolyl cis-trans isomerase NIMA-interacting 1 [K09578; EC 5.2.1.8]
* map1aa (122542557): microtubule-associated protein 1 [K10429]
* map1b (122558901): microtubule-associated protein 1 [K10429]
* map1sa (122565498): microtubule-associated protein 1 [K10429]
* 122544063: SWI\/SNF-related matrix-associated actin-dependent regulator of chromatin subfamily B member 1-like [K11648]
* 122547485: SWI\/SNF-related matrix-associated actin-dependent regulator of chromatin subfamily B member 1-like [K11648]
* smarcb1a (122562876): SWI\/SNF-related matrix-associated actin-dependent regulator of chromatin subfamily B member 1-A isoform X1 [K11648]
* ranbp2 (122550679): ranBP2-like and GRIP domain-containing protein 4 isoform X1 [K12172; EC 2.3.2.-]
* hgs (122562248): hepatocyte growth factor-regulated tyrosine kinase substrate isoform X1 [K12182]
* tsg101a (122557896): tumor susceptibility 101a isoform X1 [K12183]
* chmp4ba (122560299): charged multivesicular body protein 4b isoform X1 [K12194]
* chmp6b (122562234): charged multivesicular body protein 6 [K12195]
* 122549719: vacuolar protein sorting-associated protein 4B-like isoform X1 [K12196]
* 122558170: vacuolar protein sorting-associated protein 4A [K12196]
* pdcd6ip (122549299): programmed cell death 6-interacting protein isoform X1 [K12200]
* 122552899: exportin-1 [K14290]
* 122553379: exportin-1-like [K14290]
* nup153 (122564267): nuclear pore complex protein Nup153 [K14296]
* 122555401: interferon-induced GTP-binding protein Mx-like [K14754]
* supt4h1 (122564099): transcription elongation factor SPT4 [K15171]
* supt5h (122542890): transcription elongation factor SPT5 [K15172]
* nelfa (122561188): negative elongation factor A [K15179]
* nelfb (122564779): negative elongation factor B [K15180]
* nelfcd (122559991): negative elongation factor C/D [K15181]
* 122541052: RNA polymerase II elongation factor ELL [K15183]
* ell2 (122559718): RNA polymerase II elongation factor ELL [K15183]
* ell (122565490): RNA polymerase II elongation factor ELL [K15183]
* aff4 (122556539): AF4/FMR2 family member 4 [K15185]
* mllt3 (122564316): protein AF-9 isoform X1 [K15187]
* mllt1a (122565294): protein ENL isoform X1 [K15187]
* ccnt2a (122551704): cyclin T [K15188]
* 122542211: transportin-3-like isoform X1 [K15436]
* tnpo3 (122561789): transportin-3 [K15436]
* 122558997: protein bicaudal D homolog 2-like isoform X1 [K18739]
* bicd1a (122559565): protein bicaudal D homolog 1 isoform X1 [K18739]
* samhd1a (122560275): deoxynucleoside triphosphate triphosphohydrolase SAMHD1 isoform X1 [K22544; EC 3.1.5.-]
* 122560276: deoxynucleoside triphosphate triphosphohydrolase SAMHD1-like isoform X1 [K22544; EC 3.1.5.-]
* psip1a (122565006): PC4 and SFRS1-interacting protein [K25057]
* serinc5 (122558283): serine incorporator 5 isoform X1 [K25655]
* 122560087: serine incorporator 1-like [K25661]
* mdfic (122559679): MyoD family inhibitor domain-containing protein [K27688]
